Pyrroloquinoline quinone biosynthesis in Pseudomonas syringae pv. syringae B728a

Class: Cofactor biosynthesis. Proteins placed by automatic annotation (unreviewed entries).

Other members. Genes: Psyr_4669 (Q4ZMC6)
